quercetin sulfate biosynthesis

Organism: Malus domestica
Source: MdomesticaCyc enzyme list, placed on PMN pathways by enzyme name (computationally predicted pathway/genome database)

Reactions in order:
1. quercetin + 3'-phosphoadenylyl-sulfate => H+ + adenosine 3',5'-bisphosphate + quercetin 3-sulfate (EC 2.8.2.25; FLAVONOL-3-SULFOTRANSFERASE-RXN)
   enzyme: quercetin 3-sulfotransferase, encoded by MD14G1216100, MD16G1055600, MD16G1055800
2. quercetin 3-sulfate + 3'-phosphoadenylyl-sulfate => adenosine 3',5'-bisphosphate + H+ + quercetin-3,3'-bissulfate (EC 2.8.2.26; 2.8.2.26-RXN)
   no enzyme is linked to this step in the database
3. quercetin-3,3'-bissulfate + 3'-phosphoadenylyl-sulfate => adenosine 3',5'-bisphosphate + quercetin 3,3',7-trissulfate (EC 2.8.2.28; 2.8.2.28-RXN)
   no enzyme is linked to this step in the database
4. quercetin 3,3',7-trissulfate + 3'-phosphoadenylyl-sulfate => adenosine 3',5'-bisphosphate + H+ + quercetin 3, 3', 4', 7-tetrasulfate (RXN-10132)
   no enzyme is linked to this step in the database
5. quercetin 3-sulfate + 3'-phosphoadenylyl-sulfate => adenosine 3',5'-bisphosphate + H+ + quercetin-3,4'-bissulfate (EC 2.8.2.27; 2.8.2.27-RXN)
   enzyme: quercetin 3-sulfate 4'-sulfotransferase, encoded by MD06G1148000, MD06G1149400, MD06G1149500, MD06G1151400, MD06G1205100
   follows step 1
6. quercetin-3,4'-bissulfate + 3'-phosphoadenylyl-sulfate => adenosine 3',5'-bisphosphate + quercetin 3, 4', 7-trisulfate (RXN-10130)
   no enzyme is linked to this step in the database
7. quercetin 3, 4', 7-trisulfate + 3'-phosphoadenylyl-sulfate => adenosine 3',5'-bisphosphate + H+ + quercetin 3, 3', 4', 7-tetrasulfate (RXN-10131)
   no enzyme is linked to this step in the database
8. S-adenosyl-L-methionine + quercetin => H+ + isorhamnetin + S-adenosyl-L-homocysteine (EC 2.1.1.42; RXN-8262)
   enzyme: quercetin 3'-O-methyltransferase, encoded by MD02G1073100, MD02G1073200, MD02G1073400
9. isorhamnetin + 3'-phosphoadenylyl-sulfate => adenosine 3',5'-bisphosphate + H+ + isorhamnetin 3-sulfate (RXN-10138)
   no enzyme is linked to this step in the database
10. isorhamnetin 3-sulfate + 3'-phosphoadenylyl-sulfate => H+ + adenosine 3',5'-bisphosphate + isorhamnetin 3, 4'-bisulfate (RXN-10244)
   no enzyme is linked to this step in the database

Genes (11): MD14G1216100, MD16G1055600, MD16G1055800, MD06G1148000, MD06G1149400, MD06G1149500, MD06G1151400, MD06G1205100, MD02G1073100, MD02G1073200, MD02G1073400

Identifier: PWY-6199
Synonyms: quercetin sulphate biosynthesis
Pathway class: Flavonol Biosynthesis
Linked pathways: quercetin -> flavonol biosynthesis -> quercetin glycoside biosynthesis (Arabidopsis) -> methylquercetin biosynthesis
Evidence in the reference record: experimental
References: PMID 17095238, 1309801, 1741382, 16666908

Summary (from the reference record of this pathway):
Flavonoids are a class of plant secondary metabolites widely distributed in the plant kingdom. Over 10,000 flavonoids have been described in the literature [PMID 17587669]. They display important functions as attractants for pollinators, protective agents against UV light and various pathogens, antibiotics, and signal molecules involved in symbiosis with Rhizobia. Apart from their biological functions, they are also known for their antioxidant and anticancer and other bioactivities in humans. Flavonoids are usually found as water-soluble glycosides. However, the occurrence of methoxylated, acylated or sulfated derivatives of flavonoids have also been reported in plants. The presence of over 80 different flavonoids sulfates has been reported from various plant species. Enzymatic sulfonation of flavonoids is catalyzed by a family of sulfotransferases (STs) that transfer the sulfonate group of 3'-phosphoadenylyl-sulfate to the hydroxyl group of a flavonoid to produce a sulfate flavonoid ester.
